Organism: Lentibacter algarum. Proteins placed by automatic annotation (unreviewed entries).

Sub-pathway: XMP from IMP
Step 1 of 1: IMP dehydrogenase (EC 1.1.1.205). Genes: guaB (SAMN05444486_1011090, A0A1H3IKH7)
  IMP + NAD(+) + H2O = XMP + NADH + H(+) [RHEA:11708]

Pathway: XMP biosynthesis via de novo pathway (purine metabolism) in Lentibacter algarum.
